Organism: Pseudomonas savastanoi pv. phaseolicola 1448A. Proteins placed by automatic annotation (unreviewed entries).

Sub-pathway: agmatine from L-arginine
Step 1 of 1: arginine decarboxylase (EC 4.1.1.19). Genes: speA (PSPPH_4424, Q48DK1)
  L-arginine + H(+) = agmatine + CO2 [RHEA:17641]

Pathway: agmatine biosynthesis (amine and polyamine biosynthesis) in Pseudomonas savastanoi pv. phaseolicola 1448A.
